Organism: Spirodela polyrhiza
Source: MapMan bin assignment (MapMan store resource 545)

Genes assigned to this bin (1):
- spipo8g0009000

MapMan bin: Photosynthesis > photophosphorylation > ATP synthase complex > peripheral CF1 subcomplex > subunit gamma
Identifier: 1.1.9.2.3
Parent bin: Photosynthesis > photophosphorylation > ATP synthase complex > peripheral CF1 subcomplex
